Protein translocation > nucleus > nucleocytoplasmic transport > cargo receptor activities > import karyopherin (IMB1)
Citrus clementina, MapMan bin assignment (PLAZA 5.0)

Identifier: 23.5.1.2.2
Parent bin: Protein translocation > nucleus > nucleocytoplasmic transport > cargo receptor activities

Genes assigned to this bin (3):
- LOC18047469 (importin subunit beta-1)
- LOC18048288 (importin subunit beta-1)
- LOC18038326 (importin subunit beta-1)
